Lipid metabolism > lipid trafficking > endoplasmic reticulum-plastid lipid transfer > lipid trafficking cofactor (TGD5)
Chlamydomonas reinhardtii, MapMan bin assignment (PLAZA 5.0)

Identifier: 5.8.2.4
Parent bin: Lipid metabolism > lipid trafficking > endoplasmic reticulum-plastid lipid transfer

Genes assigned to this bin (1):
- CHLRE_16g685150v5 (uncharacterized protein)
